Pathway: Nucleotide excision repair - Kosakonia pseudosacchari
KEGG pathway kpse03420
Organism: Kosakonia pseudosacchari (Prokaryotes > Bacteria > Enterobacteria > Kosakonia)
Projected from a reference pathway through KEGG orthologs, so not all of it need apply to this organism.
Class: Genetic Information Processing > Replication and repair

Nucleotide excision repair (NER) is a mechanism to recognize and repair bulky DNA damage caused by compounds, environmental carcinogens, and exposure to UV-light. In humans hereditary defects in the NER pathway are linked to at least three diseases: xeroderma pigmentosum (XP), Cockayne syndrome (CS), and trichothiodystrophy (TTD). The repair of damaged DNA involves at least 30 polypeptides within two different sub-pathways of NER known as transcription-coupled repair (TCR-NER) and global genome repair (GGR-NER). TCR refers to the expedited repair of lesions located in the actively transcribed strand of genes by RNA polymerase II (RNAP II). In GGR-NER the first step of damage recognition involves XPC-hHR23B complex together with XPE complex (in prokaryotes, uvrAB complex). The following steps of GGR-NER and TCR-NER are similar.

Genes:
ligA (IP581_16245): NAD-dependent DNA ligase LigA [K01972; EC 6.5.1.2]
ligB (IP581_22635): NAD-dependent DNA ligase LigB [K01972; EC 6.5.1.2]
polA (IP581_00125): DNA polymerase I [K02335; EC 2.7.7.7]
uvrD (IP581_00865): DNA helicase II [K03657; EC 5.6.2.4]
uvrA (IP581_01550): excinuclease ABC subunit UvrA [K03701]
uvrB (IP581_06970): excinuclease ABC subunit B [K03702]
uvrC (IP581_13885): excinuclease ABC subunit UvrC [K03703]
mfd (IP581_09055): transcription-repair coupling factor [K03723; EC 5.6.2.4]
